# Other glycan degradation - Sinorhizobium mexicanum
KEGG pathway emx00511
Organism: Sinorhizobium mexicanum (Prokaryotes > Bacteria > Alphaproteobacteria > Sinorhizobium)
Projected from a reference pathway through KEGG orthologs, so not all of it need apply to this organism.
Class: Metabolism > Glycan biosynthesis and metabolism

[Genes]
* FKV68_25265: glycoside hydrolase family 2 protein [K01190; EC 3.2.1.23]
* FKV68_27965: beta-N-acetylhexosaminidase [K12373; EC 3.2.1.52]
* FKV68_11020: glycoside hydrolase family 2 protein [K01192; EC 3.2.1.25]
